D-glucarate degradation in Pandoraea morbifera

Class: Carbohydrate acid metabolism. Proteins placed by automatic annotation (unreviewed entries).

Sub-pathway: 2,5-dioxopentanoate from D-glucarate
Step 1 of 2: glucarate dehydratase (EC 4.2.1.40). Genes: gudD (PMO31116_00699, A0A5E4SAW7)
  D-glucarate = 5-dehydro-4-deoxy-D-glucarate + H2O [RHEA:14573]
Step 2 of 2: 5-dehydro-4-deoxyglucarate dehydratase (EC 4.2.1.41). Genes: PMO31116_04555 (A0A5E4YLU0)
  5-dehydro-4-deoxy-D-glucarate + H(+) = 2,5-dioxopentanoate + CO2 + H2O [RHEA:24608]
